One subsystem of 9627 (GEMsforTrophicLevels), a genome-scale metabolic model of Vulpes vulpes: 22 reactions and 20 genes.

1. HMR_4657, EC 2.3.1.37
   2-amino-3-oxoadipate + H+ → 5-aminolevulinate + CO2  (mitochondria)
   Genes: CPNE7 or ALAS2 or ALAS1
   Evidence: PMID 7592562

2. HMR_4744, EC 4.2.1.24
   2 5-aminolevulinate → H+ + 2 H2O + porphobilinogen  (cytosol)
   Genes: ALAD
   Evidence: PMID 15144063, 2394940

3. HMR_4746, EC 2.5.1.61
   H2O + 4 porphobilinogen → 4 H+ + hydroxymethylbilane + 4 NH3  (cytosol)
   Genes: HMBS
   Evidence: PMID 1418238

4. HMR_4748, EC 4.2.1.75
   hydroxymethylbilane → H2O + uroporphyrinogen III  (cytosol)
   Genes: UROS
   Evidence: PMID 3138984, 6466301, 7092213

5. HMR_4750, EC 4.1.1.37
   4 H+ + uroporphyrinogen III → 4 CO2 + coproporphyrinogen III  (cytosol)
   Genes: UROD

6. HMR_4752, EC 1.3.3.3
   coproporphyrinogen III + 2 H+ + O2 → 2 CO2 + 2 H2O + protoporphyrinogen IX  (cytosol)
   Genes: CPOX
   Evidence: PMID 11248690, 16176984, 16239244

7. HMR_4757, EC 1.3.3.4
   3 O2 + protoporphyrinogen IX → 3 H2O2 + protoporphyrin  (cytosol)
   Genes: PPOX

8. HMR_4770
   coproporphyrin III + 6 H+ ⇌ coproporphyrinogen III  (cytosol)
   Evidence: PMID 11281297

9. HMR_4768
   6 H+ + uroporphyrin III ⇌ uroporphyrinogen III  (cytosol)
   Evidence: PMID 11281297

10. HMR_4769
   6 H+ + uroporphyrin I ⇌ uroporphyrinogen III  (cytosol)
   Evidence: PMID 11281297

11. HMR 4771
   H2O + uroporphyrinogen I ⇌ hydroxymethylbilane  (cytosol)

12. HMR_4755, EC 1.3.3.4
   3 O2 + protoporphyrinogen IX → 3 H2O2 + protoporphyrin  (mitochondria)
   Genes: PPOX
   Evidence: PMID 14535846, 16621625, 9578577

13. HMR_4758, EC 4.99.1.1
   Fe2+ [mitochondria] + protoporphyrin [mitochondria] → 2 H+ [cytosol] + heme [mitochondria]
   Genes: FECH
   Evidence: PMID 11175906, 11215517, 11853551, 11947230, 1624416, 182145, 2310748, 3196293, 3702737, 406931, 6425295, 7309736, 8818224, 9712849, 9808757

14. HMR_4762, EC 4.4.1.17
   apocytochrome-C + heme → cytochrome-C  (mitochondria)
   Genes: HCCS

15. Uroporphyrinogen Decarboxylase, EC 4.1.1.37
   4 H+ + uroporphyrinogen I → 4 CO2 + coproporphyrinogen I  (cytosol)
   Genes: UROD
   Evidence: PMID 17360334

16. HMR_4773
   coproporphyrin I + 6 H+ ⇌ coproporphyrinogen I  (cytosol)
   Evidence: PMID 11281297

17. HMR_3991, EC 1.16.3.1
   4 Fe2+ + 4 H+ + O2 → 4 Fe3+ + 2 H2O  (extracellular)
   Genes: FXN or CP or HPS3 or FTMT
   Evidence: PMID 16405854, 2154449, 9162052, 9722559

18. HMR_6395, EC 1.-.-.-
   ascorbate + 2 Fe3+ → dehydroascorbic acid + 2 Fe2+ + 2 H+  (extracellular)
   Genes: CYBRD1

19. HMR_4763, EC 1.14.99.3
   3 FADH2 + 2 H+ + hemoglobin + 3 O2 → biliverdin + CO + 3 FAD + Fe3+ + globin + 3 H2O  (cytosol)
   Genes: HMOX2 or HMOX1

20. HMR_4764, EC 1.3.1.24
   biliverdin + H+ + NADH → bilirubin + NAD+  (cytosol)
   Genes: BLVRB or BLVRA

21. HMR_8634, EC 1.5.1.30, 1.3.1.24
   biliverdin + H+ + NADPH → bilirubin + NADP+  (cytosol)
   Genes: BLVRB or BLVRA

22. HMR_9717
   globin + heme → hemoglobin  (cytosol)

Subsystem: Porphyrin metabolism